A KEGG organism pathway
Organism: Pollutimonas sp. M17 (Prokaryotes > Bacteria > Betaproteobacteria > Pollutimonas)
Derived from the reference map by orthology, which does not show that the pathway is active here.

## Reactions
UDP-N-acetyl-alpha-D-glucosamine => UDP-N-acetyl-3-(1-carboxyvinyl)-D-glucosamine. Phosphoenolpyruvate + UDP-N-acetyl-alpha-D-glucosamine <=> UDP-N-acetyl-3-(1-carboxyvinyl)-D-glucosamine + Orthophosphate (R00660, EC 2.5.1.7). Catalysed by UDP-N-acetylglucosamine 1-carboxyvinyltransferase: murA (OEG81_00750).
UDP-N-acetyl-3-(1-carboxyvinyl)-D-glucosamine => UDP-N-acetylmuramate. UDP-N-acetylmuramate + NAD+ <=> UDP-N-acetyl-3-(1-carboxyvinyl)-D-glucosamine + NADH + H+ (R03191, EC 1.3.1.98). Catalysed by UDP-N-acetylmuramate dehydrogenase: murB (OEG81_13030).
UDP-N-acetylmuramate => UDP-N-acetylmuramoyl-L-alanine. ATP + UDP-N-acetylmuramate + L-Alanine <=> ADP + Orthophosphate + UDP-N-acetylmuramoyl-L-alanine (R03193, EC 6.3.2.8). Catalysed by UDP-N-acetylmuramate--alanine ligase: murC (OEG81_03965).
UDP-N-acetylmuramoyl-L-alanine => UDP-N-acetylmuramoyl-L-alanyl-D-glutamate. ATP + UDP-N-acetylmuramoyl-L-alanine + D-Glutamate <=> ADP + Orthophosphate + UDP-N-acetylmuramoyl-L-alanyl-D-glutamate (R02783, EC 6.3.2.9). Catalysed by UDP-N-acetylmuramoylalanine--D-glutamate ligase: murD (OEG81_03950).
UDPMurNAc(oyl-L-Ala-D-gamma-Glu-L-Lys-D-Ala-D-Ala) + di-trans,poly-cis-Undecaprenyl phosphate => MurAc(oyl-L-Ala-D-gamma-Glu-L-Lys-D-Ala-D-Ala)-diphospho-undecaprenol. UDPMurNAc(oyl-L-Ala-D-gamma-Glu-L-Lys-D-Ala-D-Ala) + di-trans,poly-cis-Undecaprenyl phosphate <=> UMP + MurAc(oyl-L-Ala-D-gamma-Glu-L-Lys-D-Ala-D-Ala)-diphospho-undecaprenol (R05629, EC 2.7.8.13). Catalysed by phospho-N-acetylmuramoyl-pentapeptide-transferase: mraY (OEG81_03945).
MurAc(oyl-L-Ala-D-gamma-Glu-L-Lys-D-Ala-D-Ala)-diphospho-undecaprenol => Undecaprenyl-diphospho-N-acetylmuramoyl-(N-acetylglucosamine)-L-alanyl-gamma-D-glutamyl-L-lysyl-D-alanyl-D-alanine. MurAc(oyl-L-Ala-D-gamma-Glu-L-Lys-D-Ala-D-Ala)-diphospho-undecaprenol + UDP-N-acetyl-alpha-D-glucosamine <=> Undecaprenyl-diphospho-N-acetylmuramoyl-(N-acetylglucosamine)-L-alanyl-gamma-D-glutamyl-L-lysyl-D-alanyl-D-alanine + UDP (R05662, EC 2.4.1.227). Catalysed by UDP-N-acetylglucosamine--N-acetylmuramyl-(pentapeptide) pyrophosphoryl-undecaprenol N-acetylglucosamine transferase: murG (OEG81_03960).
UDP-N-acetylmuramoyl-L-alanyl-D-glutamate => UDP-N-acetylmuramoyl-L-alanyl-gamma-D-glutamyl-meso-2,6-diaminopimelate. ATP + UDP-N-acetylmuramoyl-L-alanyl-D-glutamate + meso-2,6-Diaminoheptanedioate <=> ADP + Orthophosphate + UDP-N-acetylmuramoyl-L-alanyl-gamma-D-glutamyl-meso-2,6-diaminopimelate (R02788, EC 6.3.2.13). Catalysed by MurE/MurF fusion protein: murF (OEG81_03940).
UDP-N-acetylmuramoyl-L-alanyl-gamma-D-glutamyl-meso-2,6-diaminopimelate + D-Alanyl-D-alanine => UDP-N-acetylmuramoyl-L-alanyl-D-glutamyl-6-carboxy-L-lysyl-D-alanyl-D-alanine. ATP + UDP-N-acetylmuramoyl-L-alanyl-gamma-D-glutamyl-meso-2,6-diaminopimelate + D-Alanyl-D-alanine <=> ADP + Orthophosphate + UDP-N-acetylmuramoyl-L-alanyl-D-glutamyl-6-carboxy-L-lysyl-D-alanyl-D-alanine (R04617, EC 6.3.2.10). Catalysed by MurE/MurF fusion protein: murF.
UDP-N-acetylmuramoyl-L-alanyl-D-glutamyl-6-carboxy-L-lysyl-D-alanyl-D-alanine + di-trans,poly-cis-Undecaprenyl phosphate => Undecaprenyl-diphospho-N-acetylmuramoyl-L-alanyl-D-glutamyl-meso-2,6-diaminopimeloyl-D-alanyl-D-alanine. UDP-N-acetylmuramoyl-L-alanyl-D-glutamyl-6-carboxy-L-lysyl-D-alanyl-D-alanine + di-trans,poly-cis-Undecaprenyl phosphate <=> UMP + Undecaprenyl-diphospho-N-acetylmuramoyl-L-alanyl-D-glutamyl-meso-2,6-diaminopimeloyl-D-alanyl-D-alanine (R05630, EC 2.7.8.13). Catalysed by phospho-N-acetylmuramoyl-pentapeptide-transferase: mraY.
Undecaprenyl-diphospho-N-acetylmuramoyl-L-alanyl-D-glutamyl-meso-2,6-diaminopimeloyl-D-alanyl-D-alanine => Undecaprenyl-diphospho-N-acetylmuramoyl-(N-acetylglucosamine)-L-alanyl-D-glutamyl-meso-2,6-diaminopimeloyl-D-alanyl-D-alanine. Undecaprenyl-diphospho-N-acetylmuramoyl-L-alanyl-D-glutamyl-meso-2,6-diaminopimeloyl-D-alanyl-D-alanine + UDP-N-acetyl-alpha-D-glucosamine <=> Undecaprenyl-diphospho-N-acetylmuramoyl-(N-acetylglucosamine)-L-alanyl-D-glutamyl-meso-2,6-diaminopimeloyl-D-alanyl-D-alanine + UDP (R05032, EC 2.4.1.227). Catalysed by UDP-N-acetylglucosamine--N-acetylmuramyl-(pentapeptide) pyrophosphoryl-undecaprenol N-acetylglucosamine transferase: murG.
UDP-N-acetyl-3-(1-carboxyvinyl)-D-glucosamine => UDP-N-acetylmuramate. UDP-N-acetylmuramate + NADP+ <=> UDP-N-acetyl-3-(1-carboxyvinyl)-D-glucosamine + NADPH + H+ (R03192, EC 1.3.1.98). Catalysed by UDP-N-acetylmuramate dehydrogenase: murB.
D-Alanine <=> D-Alanyl-D-alanine. ATP + 2 D-Alanine <=> ADP + Orthophosphate + D-Alanyl-D-alanine (R01150, EC 6.3.2.4). Catalysed by D-alanine-D-alanine ligase: OEG81_03970.
trans,trans-Farnesyl diphosphate => di-trans,poly-cis-Undecaprenyl diphosphate. trans,trans-Farnesyl diphosphate + 8 Isopentenyl diphosphate <=> di-trans,poly-cis-Undecaprenyl diphosphate + 8 Diphosphate (R06447, EC 2.5.1.31). Catalysed by undecaprenyl diphosphate synthase: uppS (OEG81_08705).
di-trans,poly-cis-Undecaprenyl diphosphate => di-trans,poly-cis-Undecaprenyl phosphate. di-trans,poly-cis-Undecaprenyl diphosphate + H2O <=> di-trans,poly-cis-Undecaprenyl phosphate + Orthophosphate (R05627, EC 3.6.1.27). Catalysed by undecaprenyl-diphosphatase: OEG81_04965.

## Other genes on the map
mtgA (OEG81_02745): monofunctional biosynthetic peptidoglycan transglycosylase [K03814; EC 2.4.99.28]
OEG81_17580: PBP1A family penicillin-binding protein [K05366; EC 2.4.99.28, 3.4.16.4]
pbpC (OEG81_10385): penicillin-binding protein 1C [K05367; EC 2.4.99.28]
ftsW (OEG81_03955): putative lipid II flippase FtsW [K03588; EC 2.4.99.28]
rodA (OEG81_02565): rod shape-determining protein RodA [K05837; EC 2.4.99.28]
mrdA (OEG81_02560): penicillin-binding protein 2 [K05515; EC 3.4.16.4]
OEG81_03935: penicillin-binding protein 2 [K03587; EC 3.4.16.4]
OEG81_01605: D-alanyl-D-alanine carboxypeptidase [K07258; EC 3.4.16.4]
dacB (OEG81_13800): D-alanyl-D-alanine carboxypeptidase/D-alanyl-D-alanine-endopeptidase [K07259; EC 3.4.16.4, 3.4.21.-]

Name of this pathway: Peptidoglycan biosynthesis - Pollutimonas sp. M17
KEGG pathway poll00550
Class: Metabolism > Glycan biosynthesis and metabolism
